Glycolysis in Alloscardovia theropitheci

Class: Carbohydrate degradation. Proteins placed by automatic annotation (unreviewed entries).

Sub-pathway: D-glyceraldehyde 3-phosphate and glycerone phosphate from D-glucose
Step 2 of 4: glucose-6-phosphate isomerase (EC 5.3.1.9). Genes: pgi (EJ419_06520, A0A4R0QNW3)
  alpha-D-glucose 6-phosphate = beta-D-fructose 6-phosphate [RHEA:11816]
Step 4 of 4: fructose-bisphosphate aldolase (EC 4.1.2.13). Genes: EJ419_04905 (A0A4R0QXX5)
  beta-D-fructose 1,6-bisphosphate = D-glyceraldehyde 3-phosphate + dihydroxyacetone phosphate [RHEA:14729]

Sub-pathway: D-glyceraldehyde 3-phosphate from glycerone phosphate
Step 1 of 1: triose-phosphate isomerase (EC 5.3.1.1). Genes: tpiA (EJ419_01285, A0A4R0QR05)
  D-glyceraldehyde 3-phosphate = dihydroxyacetone phosphate [RHEA:18585]

Sub-pathway: pyruvate from D-glyceraldehyde 3-phosphate
Step 2 of 5: phosphoglycerate kinase (EC 2.7.2.3). Genes: pgk (EJ419_01280, A0A4R0QQZ9)
  (2R)-3-phosphoglycerate + ATP = (2R)-3-phospho-glyceroyl phosphate + ADP [RHEA:14801]
Step 3 of 5: phosphoglycerate mutase (2,3-diphosphoglycerate-dependent) (EC 5.4.2.11); phosphoglycerate mutase (2,3-diphosphoglycerate-independent) (EC 5.4.2.12). Genes: gpmA (EJ419_05320, A0A4V2MTW9)
  (2R)-2-phosphoglycerate = (2R)-3-phosphoglycerate [RHEA:15901]
Step 4 of 5: phosphopyruvate hydratase (EC 4.2.1.11). Genes: eno (EJ419_07710, A0A4R0QYI0)
  (2R)-2-phosphoglycerate = phosphoenolpyruvate + H2O [RHEA:10164]
Step 5 of 5: pyruvate kinase (EC 2.7.1.40). Genes: pyk (EJ419_02510, A0A4R0QTI6)
  pyruvate + ATP = phosphoenolpyruvate + ADP + H(+) [RHEA:18157]
